Coenzyme A biosynthesis in Geothermobacter ehrlichii

Class: Cofactor biosynthesis. Proteins placed by automatic annotation (unreviewed entries).

Sub-pathway: CoA from (R)-pantothenate
Step 1 of 5: pantothenate kinase (EC 2.7.1.33). Genes: coaX (EDC39_10125, A0A5D3WL62)
  (R)-pantothenate + ATP = (R)-4'-phosphopantothenate + ADP + H(+) [RHEA:16373]
Step 3 of 5: phosphopantothenoylcysteine decarboxylase (EC 4.1.1.36); phosphopantothenate--cysteine ligase (CTP) (EC 6.3.2.5). Genes: coaBC (EDC39_105195, A0A5D3WMQ3)
  N-[(R)-4-phosphopantothenoyl]-L-cysteine + H(+) = (R)-4'-phosphopantetheine + CO2 [RHEA:16793]
  (R)-4'-phosphopantothenate + L-cysteine + CTP = N-[(R)-4-phosphopantothenoyl]-L-cysteine + CMP + diphosphate + H(+) [RHEA:19397]
Step 4 of 5: pantetheine-phosphate adenylyltransferase (EC 2.7.7.3). Genes: coaD (EDC39_101473, A0A5D3WQ07)
  (R)-4'-phosphopantetheine + ATP + H(+) = 3'-dephospho-CoA + diphosphate [RHEA:19801]
Step 5 of 5: dephospho-CoA kinase (EC 2.7.1.24). Genes: coaE (EDC39_11056, A0A5D3WI31)
  3'-dephospho-CoA + ATP = ADP + CoA + H(+) [RHEA:18245]
